MapMan bin: Protein homeostasis > proteolysis
Species: Beta vulgaris subsp. vulgaris
Database: MapMan bin assignment (MapMan store resource 534)
Identifier: 19.4
Parent bin: Protein homeostasis
Child terms with annotated genes: Protein homeostasis > proteolysis > cysteine-type peptidase activities (36); Protein homeostasis > proteolysis > serine-type peptidase activities (104); Protein homeostasis > proteolysis > aspartic-type peptidase activities (53); Protein homeostasis > proteolysis > threonine-type peptidase activities (1); Protein homeostasis > proteolysis > metallopeptidase activities (50); Protein homeostasis > proteolysis > protease inhibitor activities (45)

Protein homeostasis > proteolysis > cysteine-type peptidase activities (36):
bv1_006330_dnji, bv1_006500_ooma, bv1_013650_aisu, bv1_015660_nghm, bv2_031160_fxkg, bv2_033120_umqq, bv2_033130_kiet, bv2_033160_tqyy, bv2_033170_ewyk, bv2_033180_xjir, bv3_051580_nsrj, bv3_053490_ipgs, bv4_070930_ayyp, bv4_079850_sgkm, bv5_098010_pnpm, bv5_104860_wywm, bv5_123350_swke, bv6_127340_nays, bv6_147350_uogt, bv7_167470_wauz, bv7_176990_iyqa, bv7_177030_ccug, bv8_181650_ufgm, bv8_181660_cxha, bv8_181670_iegn,
bv8_181680_fsos, bv8_191780_xjma, bv8_195080_qrnd, bv8_198660_ngds, bv9_215800_rtik, bv9_216890_owfm, bv9_217780_mcaw, bv9_221940_cjwp, bv9_223280_ytkg, bv9_224210_jezc, bv_001360_xcys

Protein homeostasis > proteolysis > serine-type peptidase activities (104):
- alg63313.1
- bv1_003990_oekn
- bv1_006510_rrmw
- bv1_009870_kdtn
- bv1_010810_zegc
- bv1_012710_odym
- bv1_012760_ojtf
- bv1_015410_neco
- bv1_019850_ryse
- bv1_019860_ssdy
- bv1_019870_cmek
- bv1_020510_fsru
- bv1_020870_fahw
- bv2_026530_jsxe
- bv2_027520_fnjk
- bv2_027740_mkhw
- bv2_028900_ecwo
- bv2_031850_uizj
- bv2_032700_wpjf
- bv2_036170_xyat
- bv2_046640_jjdd
- bv3_051910_kfyo
- bv3_054780_jnai
- bv3_055270_hcaq
- bv3_055550_hzeg
- bv3_057530_gquh
- bv3_057550_pmek
- bv3_063060_njny
- bv3_063200_qgjf
- bv3_066150_mfqi
- bv3_066290_kfre
- bv3_067390_rgaj
- bv4_074440_cmxc
- bv4_075640_ydwn
- bv4_075790_ogjm
- bv4_080530_qecy
- bv4_080620_jmfi
- bv4_087110_zezx
- bv4_087130_uuid
- bv4_087680_jpag
- bv4_094830_yuag
- bv5_100930_ycpu
- bv5_101810_whha
- bv5_101850_hnjf
- bv5_105220_qoay
- bv5_105250_tefj
- bv5_105660_pozy
- bv5_107410_sdzr
- bv5_107950_odst
- bv5_109390_wygq
- bv5_111760_ejfj
- bv5_113310_qciz
- bv5_113350_qyjf
- bv5_113700_haqw
- bv5_114180_hssw
- bv5_116520_zsze
- bv5_116530_aqdh
- bv5_116540_xooz
- bv5_117260_uhhf
- bv5_121800_sxgk
- bv5_123830_prqh
- bv6_127740_kxfd
- bv6_129890_iqmi
- bv6_131220_jqxc
- bv6_137370_orup
- bv6_143790_myro
- bv6_144960_eptf
- bv6_145820_eqaf
- bv6_149800_twmz
- bv6_155780_goca
- bv7_158650_casm
- bv7_159860_knko
- bv7_165930_mpxt
- bv7_166600_qopt
- bv7_169280_iwyc
- bv7_169820_jyzt
- bv7_171640_akwm
- bv7_173080_pqio
- bv7_173750_orec
- bv8_182780_qshn
- bv8_184080_grdn
- bv8_185510_jyrq
- bv8_187460_edhh
- bv8_189650_gotx
- bv8_191670_hekr
- bv8_191680_fngc
- bv8_193070_ndmu
- bv8_194750_ycui
- bv8_196480_thcc
- bv8_198060_czuu
- bv8_200670_mumf
- bv8_200960_gasq
- bv9_202920_taet
- bv9_205630_dnpc
- bv9_206980_zzcc
- bv9_214210_tnhh
- bv9_217670_xkmg
- bv9_219680_utem
- bv9_222420_whfm
- bv_000910_pyrf
- bv_005020_qsty
- bv_006890_gszq
- bv_010930_kfxo
- bv_019140_erou

Protein homeostasis > proteolysis > aspartic-type peptidase activities (53):
bv9_210710_onxk bv2_038400_cyyk bv6_155800_udan bv4_078200_giyh bv3_063790_ejjy bv5_117820_nzej bv7_172290_wgtr bv5_110770_rjpy bv8_194240_jdpp bv3_069050_rorc bv1_011730_ziaf bv8_189440_fsfj bv6_149260_fkpe bv6_134120_cmuk bv2_029270_rtgc bv3_070190_ocqo bv9_211890_aeir bv2_025170_ehai bv6_134140_guwn bv6_135560_wyxk bv6_149250_qora bv7_158250_eren bv7_172270_hkxi bv6_149230_wrmg bv1_007620_mkta
bv4_079660_uwpd bv7_161090_cdzy bv6_127630_kpji bv4_094890_psos bv4_074980_suei bv1_007810_gqek bv8_185820_cggz bv9_202390_utpk bv6_149220_cxrd bv2_023750_ksrc bv2_041700_thoh bv4_079440_yzxm bv5_112510_onus bv6_141370_mcas bv1_023320_oity bv9_204140_wqhs bv7_162430_hxti bv_008150_pfms bv6_134130_kone bv5_123180_zish bv4_078130_qtzh bv6_149240_ffiw bv5_100060_uwnw bv5_108660_zayc bv1_002970_spiz
bv_009290_qcyw bv2_044890_mzrg bv7_180010_jato

Protein homeostasis > proteolysis > threonine-type peptidase activities (1):
- bv8_197940_suzn

Protein homeostasis > proteolysis > metallopeptidase activities (50):
- bv5_104400_fneg
- bv3_067450_etxn
- bv6_156030_orky
- bv6_152830_uyyh
- bv6_150960_turt
- bv7_158530_iymq
- bv3_055870_okgc
- bv2_034580_eeiz
- bv_019150_pfyx
- bv1_021230_jkur
- bv_003470_taqq
- bv1_004140_ayfy
- bv3_050330_pscf
- bv9_211630_wjha
- bv2_034310_wfkm
- bv7_158640_xdgs
- bv7_172580_stza
- bv_009830_rhjw
- bv3_067440_yxca
- bv_011370_fpwi
- bv1_022900_hera
- bv6_131990_gneh
- bv9_221480_yrwt
- bv6_146320_zunz
- bv9_204960_kqjt
- bv3_061500_xdsj
- bv3_052420_adse
- bv_007950_nhqh
- bv7_173570_phey
- bv8_192350_awmj
- bv4_081020_gzfi
- bv7_175780_nahy
- bv3_050270_osyd
- bv6_156020_wuom
- bv5_100360_mmmt
- bv3_070600_scac
- bv9_208930_krcq
- bv1_018860_rogk
- bv1_007380_taoh
- bv2_045870_zrjz
- bv3_059610_xefd
- bv7_158600_gtkn
- bv4_081440_riqq
- bv6_151620_dnhd
- bv4_095070_rmpj
- bv8_197980_kyex
- bv1_012970_ydig
- bv6_142650_kyxi
- bv1_012210_jywg
- bv1_018380_ykma

Protein homeostasis > proteolysis > protease inhibitor activities (45):
- bv4_080640_nnrr
- bv8_188700_tujs
- bv9_210410_sisg
- bv3_064180_dhqp
- bv3_069510_muoq
- bv2_042350_ffyz
- bv3_069460_pdgi
- bv5_120660_zkjr
- bv3_069490_ieoe
- bv9_210370_mizj
- bv5_120680_dqeh
- bv6_154170_rnpy
- bv6_147930_ssur
- bv4_074250_mtsh
- bv5_120640_tmyg
- bv3_065330_zyca
- bv1_013530_yzxh
- bv8_184870_ppcx
- bv3_069530_jufw
- bv3_069440_cgoi
- bv3_059350_gtek
- bv8_184860_kwcq
- bv3_067080_znum
- bv9_216830_rexd
- bv6_154030_yxie
- bv8_194020_jwkr
- bv3_069470_zcfr
- bv5_120610_trqe
- bv5_120650_ntqp
- bv5_120700_icio
- bv6_153970_criy
- bv6_153990_udjq
- bv9_208440_dmeh
- bv6_154180_kpiu
- bv6_154010_aich
- bv9_221080_aiwz
- bv6_153980_hihh
- bv4_074160_ejeh
- bv9_221090_iirc
- bv5_120690_mquo
- bv5_120630_zrwq
- bv3_064220_ycqq
- bv5_120670_pszo
- bv6_154000_sfyg
- bv8_194010_psrm
